Predicted complex CTF1-NRIP1-SCGN-SNAP25 and others
Organism: Homo sapiens
Complex Portal accession: CPX-16374

Components:
- SCGN (Secretagogin, UniProt O76038)
- NRIP1 (Nuclear receptor-interacting protein 1, UniProt P48552)
- SNAP25 (Synaptosomal-associated protein 25, UniProt P60880)
- CTF1 (Cardiotrophin-1, UniProt Q16619)
- TRIM46 (Tripartite motif-containing protein 46, UniProt Q7Z4K8)
- ZC3H12C (Probable ribonuclease ZC3H12C, UniProt Q9C0D7)

hu.MAP: huMAP3_06770.1
Evidence: machine learning method evidence used in automatic assertion (ECO:0008004)